Alpha-ribazole biosynthesis in Paenibacillus paeoniae

Class: Nucleoside biosynthesis. Proteins placed by automatic annotation (unreviewed entries).

Sub-pathway: alpha-ribazole from 5,6-dimethylbenzimidazole
Step 1 of 2: nicotinate-nucleotide--dimethylbenzimidazole phosphoribosyltransferase (EC 2.4.2.21). Genes: cobT (DX130_06170, A0A371PK90)
  5,6-dimethylbenzimidazole + nicotinate beta-D-ribonucleotide = alpha-ribazole 5'-phosphate + nicotinate + H(+) [RHEA:11196]
